AGORA2 Proteiniphilum acetatigenes DSM 18083: Cell wall biosynthesis
Organism: Proteiniphilum acetatigenes DSM 18083
25 reactions and 13 genes.
Reactions are grouped by the subsystem they have in other AGORA2 strains.

- Acetyl-CoA + D-Glucosamine 1-phosphate → N-Acetyl-D-glucosamine 1-phosphate + CoA + H+ in the cytoplasm. glucosamine-1-phosphate N-acetyltransferase (EC 2.3.1.157), no gene assigned.
- D-Glucosamine 1-phosphate ⇌ D-Glucosamine 6-phosphate in the cytoplasm. phosphoglucosamine mutase (EC 5.4.2.10), encoded by F597_RS0113110.
- dTDP-4-dehydro-6-deoxy-alpha-D-glucose(2-) → dTDP-4-dehydro-6-deoxy-L-mannose(2-) in the cytoplasm. DTDP-4-Dehydrorhamnose 3, 5-Epimerase (EC 5.1.3.13), encoded by F597_RS0105225.
- Myristoyllipoteichoic acid (n=24), linked, unsubstituted + 24 UDP-N-acetyl-alpha-D-glucosamine(2-) ⇌ 24 H+ + Myristoyllipoteichoic acid (n=24), linked, N-acetyl-D-glucosamine + 24 UDP in the cytoplasm. myristoyl-lipoteichoic acid synthesis (n=24), linked, N-acetylglucosamine substituted (EC 2.7.8.-), encoded by F597_RS0111920.
- Palmitoyllipoteichoic acid (n=24), linked, unsubstituted + 24 UDP-N-acetyl-alpha-D-glucosamine(2-) ⇌ 24 H+ + Palmitoyllipoteichoic acid (n=24), linked, N-acetyl-D-glucosamine + 24 UDP in the cytoplasm. palmitoyl-lipoteichoic acid synthesis (n=24), linked, N-acetylglucosamine substituted (EC 2.7.8.-), encoded by F597_RS0111920.
- Stearoyllipoteichoic acid (n=24), linked, unsubstituted + 24 UDP-N-acetyl-alpha-D-glucosamine(2-) ⇌ 24 H+ + Stearoyllipoteichoic acid (n=24), linked, N-acetyl-D-glucosamine + 24 UDP in the cytoplasm. stearoyl-lipoteichoic acid synthesis (n=24), linked, N-acetylglucosamine substituted (EC 2.7.8.-), encoded by F597_RS0111920.
- Anteisopentadecanoyllipoteichoic acid (n=24), linked, unsubstituted + 24 UDP-N-acetyl-alpha-D-glucosamine(2-) ⇌ Anteisopentadecanoyllipoteichoic acid (n=24), linked, N-acetyl-D-glucosamine + 24 H+ + 24 UDP in the cytoplasm. anteisopentadecanoyl-lipoteichoic acid synthesis (n=24), linked, N-acetylglucosamine substituted (EC 2.7.8.-), encoded by F597_RS0111920.
- Anteisoheptadecanoyllipoteichoic acid (n=24), linked, unsubstituted + 24 UDP-N-acetyl-alpha-D-glucosamine(2-) ⇌ Anteisoheptadecanoyllipoteichoic acid (n=24), linked, N-acetyl-D-glucosamine + 24 H+ + 24 UDP in the cytoplasm. anteisoheptadecanoyl-lipoteichoic acid synthesis (n=24), linked, N-acetylglucosamine substituted (EC 2.7.8.-), encoded by F597_RS0111920.
- Isotetradecanoyllipoteichoic acid (n=24), linked, unsubstituted + 24 UDP-N-acetyl-alpha-D-glucosamine(2-) ⇌ 24 H+ + Isotetradecanoyllipoteichoic acid (n=24), linked, N-acetyl-D-glucosamine + 24 UDP in the cytoplasm. isotetradecanoyl-lipoteichoic acid synthesis (n=24), linked, N-acetylglucosamine substituted (EC 2.7.8.-), encoded by F597_RS0111920.
- Isopentadecanoyllipoteichoic acid (n=24), linked, unsubstituted + 24 UDP-N-acetyl-alpha-D-glucosamine(2-) ⇌ 24 H+ + Isopentadecanoyllipoteichoic acid (n=24), linked, N-acetyl-D-glucosamine + 24 UDP in the cytoplasm. isopentadecanoyl-lipoteichoic acid synthesis (n=24), linked, N-acetylglucosamine substituted (EC 2.7.8.-), encoded by F597_RS0111920.
- Isohexadecanoyllipoteichoic acid (n=24), linked, unsubstituted + 24 UDP-N-acetyl-alpha-D-glucosamine(2-) ⇌ 24 H+ + Isohexadecanoyllipoteichoic acid (n=24), linked, N-acetyl-D-glucosamine + 24 UDP in the cytoplasm. isohexadecanoyl-lipoteichoic acid synthesis (n=24), linked, N-acetylglucosamine substituted (EC 2.7.8.-), encoded by F597_RS0111920.
- Isoheptadecanoyllipoteichoic acid (n=24), linked, unsubstituted + 24 UDP-N-acetyl-alpha-D-glucosamine(2-) ⇌ 24 H+ + Isoheptadecanoyllipoteichoic acid (n=24), linked, N-acetyl-D-glucosamine + 24 UDP in the cytoplasm. isoheptadecanoyl-lipoteichoic acid synthesis (n=24), linked, N-acetylglucosamine substituted (EC 2.7.8.-), encoded by F597_RS0111920.
- H+ + NADPH + UDP-N-acetyl-3-O-(1-carboxyvinyl)-D-glucosamine → NADP+ + UDP-N-acetylmuramate in the cytoplasm. UDP-N-acetylenolpyruvoylglucosamine reductase (EC 1.1.1.158), encoded by F597_RS0113495.
- L-alanine + ATP + UDP-N-acetylmuramate → ADP + H+ + phosphate + UDP-N-acetylmuramoyl-L-alanine in the cytoplasm. UDP-N-acetylmuramoyl-L-alanine synthetase (EC 6.3.2.8), encoded by F597_RS0104920.
- ATP + D-Glutamate + UDP-N-acetylmuramoyl-L-alanine → ADP + H+ + phosphate + UDP-N-acetylmuramoyl-L-alanyl-D-glutamate in the cytoplasm. UDP-N-acetylmuramoyl-L-alanyl-D-glutamate synthetase (EC 6.3.2.9), encoded by F597_RS0104935.
- meso-2,6-Diaminoheptanedioate + ATP + UDP-N-acetylmuramoyl-L-alanyl-D-glutamate → ADP + H+ + phosphate + UDP-N-acetylmuramoyl-L-alanyl-D-gamma-glutamyl-meso-2,6-diaminopimelate in the cytoplasm. UDP-N-acetylmuramoyl-L-alanyl-D-glutamyl-meso-2,6-diaminopimelate synthetase (EC 6.3.2.13), encoded by F597_RS0104945.
- D-Alanyl-D-alanine + ATP + UDP-N-acetylmuramoyl-L-alanyl-D-gamma-glutamyl-meso-2,6-diaminopimelate → ADP + H+ + phosphate + UDP-N-acetylmuramoyl-L-alanyl-D-glutamyl-meso-2,6-diaminopimeloyl-D-alanyl-D-alanine in the cytoplasm. UDP-N-acetylmuramoyl-L-alanyl-D-glutamyl-meso-2,6-diaminopimeloyl-D-alanyl-D-alanine synthetase (EC 6.3.2.15), no gene assigned.
- Undecaprenyl phosphate + UDP-N-acetylmuramoyl-L-alanyl-D-glutamyl-meso-2,6-diaminopimeloyl-D-alanyl-D-alanine → Undecaprenyl-diphospho-N-acetylmuramoyl-L-alanyl-D-glutamyl-meso-2,6-diaminopimeloyl-D-alanyl-D-alanine + UMP in the cytoplasm. phospho-N-acetylmuramoyl-pentapeptide-transferase (meso-2,6-diaminopimelate) (EC 2.7.8.13), encoded by F597_RS0104940.
- UDP-N-acetyl-alpha-D-glucosamine(2-) + Undecaprenyl-diphospho-N-acetylmuramoyl-L-alanyl-D-glutamyl-meso-2,6-diaminopimeloyl-D-alanyl-D-alanine → H+ + Undecaprenyl-diphospho-N-acetylmuramoyl-(N-acetylglucosamine)-L-ala-D-glu-meso-2,6-diaminopimeloyl-D-ala-D-ala + UDP in the cytoplasm. UDP-N-acetylglucosamine-N-acetylmuramyl-(pentapeptide)pyrophosphoryl-undecaprenol N-acetylglucosamine transferase (EC 2.4.1.227), encoded by F597_RS0104925.
- Peptidoglycan polymer (n-1 subunits) + H+ + Undecaprenyl-diphospho-N-acetylmuramoyl-(N-acetylglucosamine)-L-ala-D-glu-meso-2,6-diaminopimeloyl-D-ala-D-ala → Peptidoglycan polymer (n subunits) + CO2 + Undecaprenyl diphosphate in the cytoplasm. Peptidoglycan subunit synthesis, encoded by F597_RS0102490.
- H2O + Undecaprenyl diphosphate → H+ + phosphate + Undecaprenyl phosphate in the cytoplasm. undecaprenyl-diphosphatase (EC 3.6.1.27), encoded by F597_RS0115215.
- UDP-N-acetyl-alpha-D-glucosamine(2-) + Undecaprenyl phosphate → UMP + Undecaprenyl diphospho N-acetyl-glucosamine in the cytoplasm. UDP-N-acetylglucosamine:undecaprenylphosphate N-acetylglucosamine -1-phosphate transferase (EC 2.7.8.33), encoded by F597_RS0111920.
- UDP-N-acetylmuramoyl-L-alanyl-gamma-D-glutamyl-L-lysyl-D-alanyl-D-alanine + Undecaprenyl phosphate → Undecaprenyl-diphospho-N-acetylmuramoyl-L-alanyl-gamma-D-glutamyl-L-lysyl-D-alanyl-D-alanine + UMP in the cytoplasm. phospho-N-acetylmuramoyl-pentapeptide-transferase (gamma-glutamate) (EC 2.7.8.13), encoded by F597_RS0104940.
- Undecaprenyl-diphospho-N-acetylmuramoyl-L-alanyl-gamma-D-glutamyl-L-lysyl-D-alanyl-D-alanine + UDP-N-acetyl-alpha-D-glucosamine(2-) → H+ + Undecaprenyl-diphospho-N-acetylmuramoyl-(N-acetylglucosamine)-L-alanyl-gamma-D-glutamyl-L-lysyl-D-alanyl-D-alanine + UDP in the cytoplasm. UDP-N-acetylglucosamine-N-acetylmuramyl-(pentapeptide)pyrophosphoryl-undecaprenol N-acetylglucosamine transferase (EC 2.4.1.227), encoded by F597_RS0104925.
- Farnesyl diphosphate + 8 Isopentenyl diphosphate → 8 Diphosphate + Undecaprenyl diphosphate in the cytoplasm. Undecaprenyl diphosphate synthase (EC 2.5.1.31), encoded by F597_RS0102565 or F597_RS0103740.